Transition from vegetative to reproductive shoot apical meristem

Organism: Prunus persica
Source: Plant Reactome R-PPE-8934257; GO: inflorescence development (GO:0010229)

Inferred computationally, by protein orthology, from the curated rice pathway; names of forms and residue numbers follow that pathway's proteins.

Part of: Inflorescence development

Steps (the source gives no order):

(1) Phosphorylation of FD1
Reaction: FD1:CIPK3 → Phosphorylated FD1:CIPK3
Compartment: nucleoplasm
Enzyme or catalyst: LOC18772205, protein serine/threonine kinase activity (EC 2.7.11.-)
Where:
  FD1:CIPK3 = complex of LOC18772205, Ghost homologue of FD1
  Phosphorylated FD1:CIPK3 = complex of LOC18772205, Ghost homologue of Phosphorylated FD1 at S192

(2) Translocation of Hd3a:14-3-3 tetramer
Reaction: Hd3a:GF14C heterotetramer [cytosol] → Hd3a:14-3-3 tetramer [nucleoplasm]
Where:
  Hd3a:GF14C heterotetramer = complex of 2 PRUPE_3G239000, 2 Ghost homologue of Hd3a
  Hd3a:14-3-3 tetramer = complex of 2 Ghost homologue of Hd3a, 2 PRUPE_3G239000

(3) Translocation of RFT1:14-3-3 tetramer
Reaction: RFT1:14-3-3 tetramer [cytosol] → RFT1:14-3-3 tetramer [nucleoplasm]
Where:
  RFT1:14-3-3 tetramer = complex of 2 PRUPE_3G239000, 2 Ghost homologue of RFT1

Members (2): LOC18772205, PRUPE_3G239000